Nucleotides and nucleic acids in Oleiphilus messinensis ME102
Subsystem of EMBL GEMs Oleiphilus messinensis ME102, a genome-scale metabolic model of Oleiphilus messinensis ME102. It holds 6 reactions and 1 gene.
The model file names no subsystems; reactions are grouped by the subsystem or pathway that their identifiers have in BiGG, VMH, KEGG or MetaCyc, so a group may be only a fragment of its pathway.

1. 3  nucleotidase  3  AMP, EC 3.1.3.6
   H2O + 3'-AMP -> Adenosine + Phosphate  (cytosol)
   Genes: WP_087461545.1

2. 3  nucleotidase  3  UMP, EC 3.1.3.6
   H2O + 3'-UMP -> Phosphate + Uridine  (cytosol)
   Genes: WP_087461545.1

3. 3  nucleotidase  3  cMP, EC 3.1.3.6
   H2O + 3'-cmp -> Cytidine + Phosphate  (cytosol)
   Genes: WP_087461545.1

4. 3  nucleotidase  guanosine 3  phosphate, EC 3.1.3.6
   H2O + 3'-GMP -> Guanosine + Phosphate  (cytosol)
   Genes: WP_087461545.1

5. Deoxycytidine kinase, EC 2.7.1.145, 2.7.1.213, 2.7.1.74
   ATP + Deoxycytidine -> ADP + DCMP + H+  (cytosol)

6. Uricase, EC 1.7.3.3
   2 H2O + O2 + Urate -> Allantoin + CO2 + Hydrogen peroxide  (cytosol)